Organism: Atopobium deltae. Proteins placed by automatic annotation (unreviewed entries).

Sub-pathway: nicotinate D-ribonucleotide from nicotinate
Step 1 of 1: nicotinate phosphoribosyltransferase (EC 6.3.4.21). Genes: HMPREF3192_00914 (A0A133XTS0)
  5-phospho-alpha-D-ribose 1-diphosphate + nicotinate + ATP + H2O = nicotinate beta-D-ribonucleotide + ADP + phosphate + diphosphate [RHEA:36163]

Sub-pathway: deamido-NAD(+) from nicotinate D-ribonucleotide
Step 1 of 1: nicotinate-nucleotide adenylyltransferase (EC 2.7.7.18). Genes: nadD (HMPREF3192_00153, A0A133XX68)
  nicotinate beta-D-ribonucleotide + ATP + H(+) = deamido-NAD(+) + diphosphate [RHEA:22860]

Sub-pathway: NAD(+) from deamido-NAD(+) (L-Gln route)
Step 1 of 1: NAD(+) synthase (glutamine-hydrolyzing) (EC 6.3.5.1). Genes: nadE (HMPREF3192_00613, A0A133XVQ0)
  deamido-NAD(+) + L-glutamine + ATP + H2O = L-glutamate + AMP + diphosphate + NAD(+) + H(+) [RHEA:24384]

Pathway: NAD(+) biosynthesis (cofactor biosynthesis) in Atopobium deltae.
